A KEGG organism pathway
Organism: Cnuibacter physcomitrellae (Prokaryotes > Bacteria > Actinomycetota > Cnuibacter)
Derived from the reference map by orthology, which does not show that the pathway is active here.

Reactions
- di-trans,poly-cis-Undecaprenyl diphosphate => di-trans,poly-cis-Undecaprenyl phosphate. di-trans,poly-cis-Undecaprenyl diphosphate + H2O <=> di-trans,poly-cis-Undecaprenyl phosphate + Orthophosphate (R05627, EC 3.6.1.27). Catalysed by undecaprenyl-diphosphatase: B5808_08870, B5808_19605.
- UDP-N-acetyl-D-glucosamine + di-trans,poly-cis-Undecaprenyl phosphate => N-Acetyl-alpha-D-glucosaminyl-diphospho-ditrans,octacis-undecaprenol. UDP-N-acetyl-D-glucosamine + di-trans,poly-cis-Undecaprenyl phosphate <=> N-Acetyl-alpha-D-glucosaminyl-diphospho-ditrans,octacis-undecaprenol + UMP (R12859, EC 2.7.8.33). Catalysed by UDP-GlcNAc:undecaprenyl-phosphate/decaprenyl-phosphate GlcNAc-1-phosphate transferase: B5808_10390.
- N-Acetyl-alpha-D-glucosaminyl-diphospho-ditrans,octacis-undecaprenol + UDP-N-acetyl-D-mannosamine => N-Acetyl-beta-D-mannosaminyl-(1->4)-N-acetyl-alpha-D-glucosaminyl-diphospho-ditrans,octacis-undecaprenol. UDP-N-acetyl-D-mannosamine + N-Acetyl-alpha-D-glucosaminyl-diphospho-ditrans,octacis-undecaprenol <=> N-Acetyl-beta-D-mannosaminyl-(1->4)-N-acetyl-alpha-D-glucosaminyl-diphospho-ditrans,octacis-undecaprenol + UDP (R06129, EC 2.4.1.187). Catalysed by N-acetylglucosaminyldiphosphoundecaprenol N-acetyl-beta-D-mannosaminyltransferase: B5808_13465.

Other genes on the map
- B5808_01130: hypothetical protein
- B5808_12865: transcriptional regulator

Name of this pathway: Teichoic acid biosynthesis - Cnuibacter physcomitrellae
KEGG pathway cphy00552
Class: Metabolism > Glycan biosynthesis and metabolism

Teichoic acids (TAs) are a class of cell surface glycopolymers found in the cell wall of Gram-positive bacteria. They are anionic polymers consisting of glycerol phosphate (GroP) or ribitol phosphate (RboP) repeat units linked by phosphodiester bonds. There are two types of teichoic acids: wall teichoic acid (WTA), which is attached to peptidoglycan by a disaccharide linkage unit, and lipoteichoic acid (LTA), which is attached to the plasma membrane by the Glc-DAG anchor. The repat units of both WTA and LTA may further be modified by glycosyl residues and/or D-alanine esters, generating structural variations.
